One subsystem of ecModel (Yeast-Species-GEMs, ec_Naumovozyma_castellii_GEM), a genome-scale metabolic model of Naumovozyma castellii: 45 reactions and 6 genes.

1. peroxisomal acyl-CoA thioesterase, EC 3.1.2.2
   decanoyl-CoA + H2O -> coenzyme A + decanoate + H+  (peroxisome)
   Genes: TES1

2. peroxisomal acyl-CoA thioesterase, EC 3.1.2.2
   H2O + lauroyl-CoA -> coenzyme A + H+ + laurate  (peroxisome)
   Genes: TES1

3. peroxisomal acyl-CoA thioesterase, EC 3.1.2.2
   H2O + palmitoyl-CoA -> coenzyme A + H+ + palmitate  (peroxisome)
   Genes: TES1

4. peroxisomal acyl-CoA thioesterase, EC 3.1.2.2
   H2O + myristoyl-CoA -> coenzyme A + H+ + myristate  (peroxisome)
   Genes: TES1

5. peroxisomal acyl-CoA thioesterase, EC 3.1.2.2
   H2O + stearoyl-CoA -> coenzyme A + H+ + stearate  (peroxisome)
   Genes: TES1

6. peroxisomal acyl-CoA thioesterase, EC 3.1.2.2
   H2O + octanoyl-CoA -> coenzyme A + H+ + octanoate  (peroxisome)
   Genes: TES1

7. enoyl-ACP reductase (butanoyl-ACP), EC 1.3.1.104
   H+ + NADPH + trans-but-2-enoyl-ACP -> NADP(+) + butanoyl-ACP  (mitochondrion)
   Genes: ETR1

8. enoyl-ACP reductase (hexanoyl-ACP), EC 1.3.1.104
   H+ + NADPH + trans-hex-2-enoyl-ACP -> NADP(+) + hexanoyl-ACP  (mitochondrion)
   Genes: ETR1

9. enoyl-ACP reductase (octanoyl-ACP), EC 1.3.1.104
   H+ + NADPH + trans-oct-2-enoyl-ACP -> NADP(+) + octanoyl-ACP  (mitochondrion)
   Genes: ETR1

10. peroxisomal acyl-CoA thioesterase (4:0), EC 3.1.2.2
   H2O + butanoyl-CoA -> coenzyme A + H+ + butyrate  (peroxisome)
   Genes: TES1

11. peroxisomal acyl-CoA thioesterase (6:0), EC 3.1.2.2
   H2O + hexanoyl-CoA -> coenzyme A + H+ + hexanoate  (peroxisome)
   Genes: TES1

12. peroxisomal acyl-CoA thioesterase (16:1), EC 3.1.2.2
   H2O + palmitoleoyl-CoA(4-) -> coenzyme A + H+ + palmitoleate  (peroxisome)
   Genes: TES1

13. peroxisomal acyl-CoA thioesterase (18:1), EC 3.1.2.2
   H2O + oleoyl-CoA -> coenzyme A + H+ + oleate  (peroxisome)
   Genes: TES1

14. trans-2-enoyl-CoA reductase (n-C14:0CoA), EC 1.3.1.93
   H+ + NADPH + trans-tetradec-2-enoyl-CoA -> myristoyl-CoA + NADP(+)  (endoplasmic reticulum membrane)
   Genes: TSC13

15. trans-2-enoyl-CoA reductase (n-C16:0CoA), EC 1.3.1.93
   H+ + NADPH + trans-hexadec-2-enoyl-CoA -> palmitoyl-CoA + NADP(+)  (endoplasmic reticulum membrane)
   Genes: TSC13

16. elongase II (3-oxooctadecanoyl-CoA) (No1)
   malonyl-CoA [endoplasmic reticulum membrane] + H+ [endoplasmic reticulum membrane] + palmitoyl-CoA [endoplasmic reticulum membrane] + 3.8052e-05 prot_G0VAQ8 [cytoplasm] -> carbon dioxide [endoplasmic reticulum membrane] + coenzyme A [endoplasmic reticulum membrane] + 3-oxooctadecanoyl-CoA [endoplasmic reticulum membrane]
   Genes: ELO2

17. trans-2-enoyl-CoA reductase (n-C18:0CoA), EC 1.3.1.93
   H+ + NADPH + trans-octadec-2-enoyl-CoA -> stearoyl-CoA + NADP(+)  (endoplasmic reticulum membrane)
   Genes: TSC13

18. elongase II or III (3-oxoicosanoyl-CoA) (arm)
   malonyl-CoA + H+ + stearoyl-CoA -> pmet_r_2157  (endoplasmic reticulum membrane)
   Genes: ELO2 or NCAS0A02340

19. elongase II or III (3-oxoicosanoyl-CoA) (No1)
   3.8052e-05 prot_G0VAQ8 [cytoplasm] + pmet_r_2157 [endoplasmic reticulum membrane] -> carbon dioxide [endoplasmic reticulum membrane] + coenzyme A [endoplasmic reticulum membrane] + 3-oxoicosanoyl-CoA [endoplasmic reticulum membrane]
   Genes: ELO2

20. elongase II or III (3-oxoicosanoyl-CoA) (No2)
   pmet_r_2157 [endoplasmic reticulum membrane] + 3.8052e-05 prot_G0V5Q4 [cytoplasm] -> carbon dioxide [endoplasmic reticulum membrane] + coenzyme A [endoplasmic reticulum membrane] + 3-oxoicosanoyl-CoA [endoplasmic reticulum membrane]
   Genes: NCAS0A02340

21. trans-2-enoyl-CoA reductase (n-C20:0CoA), EC 1.3.1.93
   H+ + NADPH + trans-icos-2-enoyl-CoA -> icosanoyl-CoA + NADP(+)  (endoplasmic reticulum membrane)
   Genes: TSC13

22. elongase II or III (3-oxodocosanoyl-CoA) (arm)
   malonyl-CoA + H+ + icosanoyl-CoA -> pmet_r_2158  (endoplasmic reticulum membrane)
   Genes: ELO2 or NCAS0A02340

23. elongase II or III (3-oxodocosanoyl-CoA) (No1)
   3.8052e-05 prot_G0VAQ8 [cytoplasm] + pmet_r_2158 [endoplasmic reticulum membrane] -> carbon dioxide [endoplasmic reticulum membrane] + coenzyme A [endoplasmic reticulum membrane] + 3-oxodocosanoyl-CoA [endoplasmic reticulum membrane]
   Genes: ELO2

24. elongase II or III (3-oxodocosanoyl-CoA) (No2)
   3.8052e-05 prot_G0V5Q4 [cytoplasm] + pmet_r_2158 [endoplasmic reticulum membrane] -> carbon dioxide [endoplasmic reticulum membrane] + coenzyme A [endoplasmic reticulum membrane] + 3-oxodocosanoyl-CoA [endoplasmic reticulum membrane]
   Genes: NCAS0A02340

25. trans-2-enoyl-CoA reductase (n-C22:0CoA), EC 1.3.1.93
   H+ + NADPH + trans-docos-2-enoyl-CoA -> docosanoyl-CoA + NADP(+)  (endoplasmic reticulum membrane)
   Genes: TSC13

26. elongase II or III (3-oxotetracosanoyl-CoA) (arm)
   malonyl-CoA + H+ + docosanoyl-CoA -> pmet_r_2159  (endoplasmic reticulum membrane)
   Genes: ELO2 or NCAS0A02340

27. elongase II or III (3-oxotetracosanoyl-CoA) (No1)
   3.8052e-05 prot_G0VAQ8 [cytoplasm] + pmet_r_2159 [endoplasmic reticulum membrane] -> carbon dioxide [endoplasmic reticulum membrane] + coenzyme A [endoplasmic reticulum membrane] + 3-oxotetracosanoyl-CoA [endoplasmic reticulum membrane]
   Genes: ELO2

28. elongase II or III (3-oxotetracosanoyl-CoA) (No2)
   3.8052e-05 prot_G0V5Q4 [cytoplasm] + pmet_r_2159 [endoplasmic reticulum membrane] -> carbon dioxide [endoplasmic reticulum membrane] + coenzyme A [endoplasmic reticulum membrane] + 3-oxotetracosanoyl-CoA [endoplasmic reticulum membrane]
   Genes: NCAS0A02340

29. trans-2-enoyl-CoA reductase (n-C24:0CoA), EC 1.3.1.93
   H+ + NADPH + trans-tetracos-2-enoyl-CoA -> tetracosanoyl-CoA + NADP(+)  (endoplasmic reticulum membrane)
   Genes: TSC13

30. elongase III (3-oxohexacosanoyl-CoA) (No1)
   malonyl-CoA [endoplasmic reticulum membrane] + H+ [endoplasmic reticulum membrane] + tetracosanoyl-CoA [endoplasmic reticulum membrane] + 3.8052e-05 prot_G0V5Q4 [cytoplasm] -> carbon dioxide [endoplasmic reticulum membrane] + coenzyme A [endoplasmic reticulum membrane] + 3-oxohexacosanoyl-CoA [endoplasmic reticulum membrane]
   Genes: NCAS0A02340

31. trans-2-enoyl-CoA reductase (n-C26:0CoA), EC 1.3.1.93
   H+ + NADPH + trans-hexacos-2-enoyl-CoA -> NADP(+) + hexacosanoyl-CoA  (endoplasmic reticulum membrane)
   Genes: TSC13

32. B-hydroxyacyl-CoA dehydratase (trans-tetradec-2-enoyl-CoA) (No1)
   (S)-3-hydroxytetradecanoyl-CoA [endoplasmic reticulum membrane] + 1.382e-10 prot_G0V7Q9 [cytoplasm] -> H2O [endoplasmic reticulum membrane] + trans-tetradec-2-enoyl-CoA [endoplasmic reticulum membrane]
   Genes: PHS1

33. B-hydroxyacyl-CoA dehydratase (trans-tetradec-2-enoyl-CoA) (reversible) (No1)
   H2O [endoplasmic reticulum membrane] + trans-tetradec-2-enoyl-CoA [endoplasmic reticulum membrane] + 1.382e-10 prot_G0V7Q9 [cytoplasm] -> (S)-3-hydroxytetradecanoyl-CoA [endoplasmic reticulum membrane]
   Genes: PHS1

34. B-hydroxyacyl-CoA dehydratase (trans-hexadec-2-enoyl-CoA) (No1)
   (S)-3-hydroxypalmitoyl-CoA [endoplasmic reticulum membrane] + 1.382e-10 prot_G0V7Q9 [cytoplasm] -> H2O [endoplasmic reticulum membrane] + trans-hexadec-2-enoyl-CoA [endoplasmic reticulum membrane]
   Genes: PHS1

35. B-hydroxyacyl-CoA dehydratase (trans-hexadec-2-enoyl-CoA) (reversible) (No1)
   H2O [endoplasmic reticulum membrane] + trans-hexadec-2-enoyl-CoA [endoplasmic reticulum membrane] + 1.382e-10 prot_G0V7Q9 [cytoplasm] -> (S)-3-hydroxypalmitoyl-CoA [endoplasmic reticulum membrane]
   Genes: PHS1

36. B-hydroxyacyl-CoA dehydratase (trans-octadec-2-enoyl-CoA) (No1)
   3-hydroxyoctadecanoyl-CoA [endoplasmic reticulum membrane] + 1.382e-10 prot_G0V7Q9 [cytoplasm] -> H2O [endoplasmic reticulum membrane] + trans-octadec-2-enoyl-CoA [endoplasmic reticulum membrane]
   Genes: PHS1

37. B-hydroxyacyl-CoA dehydratase (trans-octadec-2-enoyl-CoA) (reversible) (No1)
   H2O [endoplasmic reticulum membrane] + trans-octadec-2-enoyl-CoA [endoplasmic reticulum membrane] + 1.382e-10 prot_G0V7Q9 [cytoplasm] -> 3-hydroxyoctadecanoyl-CoA [endoplasmic reticulum membrane]
   Genes: PHS1

38. B-hydroxyacyl-CoA dehydratase (trans-icos-2-enoyl-CoA) (No1)
   3-hydroxyicosanoyl-CoA [endoplasmic reticulum membrane] + 1.382e-10 prot_G0V7Q9 [cytoplasm] -> H2O [endoplasmic reticulum membrane] + trans-icos-2-enoyl-CoA [endoplasmic reticulum membrane]
   Genes: PHS1

39. B-hydroxyacyl-CoA dehydratase (trans-icos-2-enoyl-CoA) (reversible) (No1)
   H2O [endoplasmic reticulum membrane] + trans-icos-2-enoyl-CoA [endoplasmic reticulum membrane] + 1.382e-10 prot_G0V7Q9 [cytoplasm] -> 3-hydroxyicosanoyl-CoA [endoplasmic reticulum membrane]
   Genes: PHS1

40. B-hydroxyacyl-CoA dehydratase (trans-docos-2-enoyl-CoA) (No1)
   3-hydroxydocosanoyl-CoA [endoplasmic reticulum membrane] + 1.382e-10 prot_G0V7Q9 [cytoplasm] -> H2O [endoplasmic reticulum membrane] + trans-docos-2-enoyl-CoA [endoplasmic reticulum membrane]
   Genes: PHS1

41. B-hydroxyacyl-CoA dehydratase (trans-docos-2-enoyl-CoA) (reversible) (No1)
   H2O [endoplasmic reticulum membrane] + trans-docos-2-enoyl-CoA [endoplasmic reticulum membrane] + 1.382e-10 prot_G0V7Q9 [cytoplasm] -> 3-hydroxydocosanoyl-CoA [endoplasmic reticulum membrane]
   Genes: PHS1

42. B-hydroxyacyl-CoA dehydratase (trans-tetracos-2-enoyl-CoA) (No1)
   3-hydroxytetracosanoyl-CoA [endoplasmic reticulum membrane] + 1.382e-10 prot_G0V7Q9 [cytoplasm] -> H2O [endoplasmic reticulum membrane] + trans-tetracos-2-enoyl-CoA [endoplasmic reticulum membrane]
   Genes: PHS1

43. B-hydroxyacyl-CoA dehydratase (trans-tetracos-2-enoyl-CoA) (reversible) (No1)
   H2O [endoplasmic reticulum membrane] + trans-tetracos-2-enoyl-CoA [endoplasmic reticulum membrane] + 1.382e-10 prot_G0V7Q9 [cytoplasm] -> 3-hydroxytetracosanoyl-CoA [endoplasmic reticulum membrane]
   Genes: PHS1

44. B-hydroxyacyl-CoA dehydratase (trans-hexacos-2-enoyl-CoA) (No1)
   (S)-3-hydroxyhexacosanoyl-CoA [endoplasmic reticulum membrane] + 1.382e-10 prot_G0V7Q9 [cytoplasm] -> H2O [endoplasmic reticulum membrane] + trans-hexacos-2-enoyl-CoA [endoplasmic reticulum membrane]
   Genes: PHS1

45. B-hydroxyacyl-CoA dehydratase (trans-hexacos-2-enoyl-CoA) (reversible) (No1)
   H2O [endoplasmic reticulum membrane] + trans-hexacos-2-enoyl-CoA [endoplasmic reticulum membrane] + 1.382e-10 prot_G0V7Q9 [cytoplasm] -> (S)-3-hydroxyhexacosanoyl-CoA [endoplasmic reticulum membrane]
   Genes: PHS1

Subsystem: Fatty acid elongation